A KEGG organism pathway
Organism: Demequina sediminis (Prokaryotes > Bacteria > Actinomycetota > Demequina)
The steps and any description are KEGG's general ones. This genome's genes are matched to them by orthology.
Only part of this genome's gene assignments is listed here.

[Genes]
ppk (GCM25873_18930): polyphosphate kinase [K00937; EC 2.7.4.1]
pnp (GCM25873_12050): polyribonucleotide nucleotidyltransferase [K00962; EC 2.7.7.8]
eno (GCM25873_16710): enolase 1/2/3 [K01689; EC 4.2.1.11]
dnaK (GCM25873_24140): molecular chaperone DnaK [K04043]
groE_1 (GCM25873_17440): chaperonin GroEL [K04077; EC 5.6.1.7]
deaD (GCM25873_08650): ATP-dependent RNA helicase DeaD [K05592; EC 5.6.2.7]
rnj (GCM25873_11900): ribonuclease J [K12574; EC 3.1.-.-]

This pathway is RNA degradation - Demequina sediminis.
KEGG pathway dss03018
Class: Genetic Information Processing > Folding, sorting and degradation
